Lysine biosynthesis in unclassified Lachnoclostridium (metagenomic species pangenome msp_1183)
Subsystem of Gut microbiome atlas model msp_1183, a genome-scale metabolic model of unclassified Lachnoclostridium (metagenomic species pangenome msp_1183). It holds 12 reactions.
The model file names no subsystems; reactions are grouped by the subsystem or pathway that their identifiers have in BiGG, VMH, KEGG or MetaCyc, so a group may be only a fragment of its pathway.

- 2-Oxoglutarate + L-2-Aminoadipate <-> L-Glutamate + 2-Oxoadipate in the cytosol. L-2-Aminoadipate:2-oxoglutarate aminotransferase (EC 2.6.1.39), no gene assigned.
- 2-Oxoglutarate + N-acetyl-LL-2,6-diaminopimelate <-> L-Glutamate + L-2-Acetamido-6-oxopimelate in the cytosol. Acetyl-L,L-diaminopimelate aminotransferase (EC 2.6.1.-), no gene assigned.
- H2O + Acetyl-CoA + tetrahydrodipicolinate <-> CoA + L-2-Acetamido-6-oxopimelate in the cytosol. Acetyl-CoA:L-2,3,4,5-tetrahydrodipicolinate N2-acetyltransferase (EC 2.3.1.89), no gene assigned.
- H2O + N-acetyl-LL-2,6-diaminopimelate -> Acetate + LL-2,6-Diaminopimelate in the cytosol. N6-Acetyl-LL-2,6-diaminoheptanedioate amidohydrolase (EC 3.5.1.47), no gene assigned.
- H2O + N-Succinyl-L-2,6-diaminopimelate <-> Succinate + LL-2,6-Diaminopimelate in the cytosol. N-Succinyl-LL-2,6-diaminoheptanedioate amidohydrolase (EC 3.5.1.18), no gene assigned.
- LL-2,6-Diaminopimelate <-> meso-2,6-Diaminopimelate in the cytosol. LL-2,6-Diaminoheptanedioate 2-epimerase (EC 5.1.1.7), no gene assigned.
- H+ + meso-2,6-Diaminopimelate -> CO2 + L-Lysine in the cytosol. meso-2,6-Diaminoheptanedioate carboxy-lyase (EC 4.1.1.20), no gene assigned.
- NADH + 2-Oxoglutarate + L-Lysine + H+ -> H2O + NAD + Saccharopine in the cytosol. N6-(L-1,3-Dicarboxypropyl)-L-lysine:NAD+ oxidoreductase (EC 1.5.1.7), no gene assigned.
- H2O + NADP + meso-2,6-Diaminopimelate <-> NADPH + NH3 + H+ + L-2-Amino-6-oxopimelate in the cytosol. meso-2,6-diaminoheptanedioate:NADP+ oxidoreductase (deaminating) (EC 1.4.1.16), no gene assigned.
- ATP + meso-2,6-Diaminopimelate + UDP-N-acetylmuramoyl-L-alanyl-D-glutamate -> ADP + Phosphate + H+ + UDP-N-acetylmuramoyl-L-alanyl-D-gamma-glutamyl-meso-2-6-diaminopimelate in the cytosol. UDP-N-acetylmuramoyl-L-alanyl-D-glutamate:meso-2,6- (EC 6.3.2.13), no gene assigned.
- ATP + Ala-Ala + UDP-N-acetylmuramoyl-L-alanyl-D-gamma-glutamyl-meso-2-6-diaminopimelate -> ADP + Phosphate + H+ + UDP-N-acetylmuramoyl-L-alanyl-D-glutamyl-6-carboxy-L-lysyl-D-alanyl- D-alanine in the cytosol. UDP-N-acetylmuramoyl-L-alanyl-D-glutamyl-meso-2,6- (EC 6.3.2.10, 6.3.2.15), no gene assigned.
- NADP + tetrahydrodipicolinate <-> NADPH + H+ + Dihydrodipicolinate in the cytosol. 2,3,4,5-Tetrahydrodipicolinate:NADP+ oxidoreductase (EC 1.3.1.26), no gene assigned.